MapMan bin: Nutrient uptake > sulfur assimilation > sulfate assimilation
Species: Trochodendron aralioides
Database: MapMan bin assignment (PLAZA 5.0)
Identifier: 25.2.1
Parent bin: Nutrient uptake > sulfur assimilation
Child terms with annotated genes: Nutrient uptake > sulfur assimilation > sulfate assimilation > ATP sulfurylase (APS) (5); Nutrient uptake > sulfur assimilation > sulfate assimilation > adenosine phosphosulfate kinase (APK) (3); Nutrient uptake > sulfur assimilation > sulfate assimilation > (phospho)adenosine phosphosulfate reductase (APR) (7); Nutrient uptake > sulfur assimilation > sulfate assimilation > Fd-dependent sulfite reductase (SIR) (2)

Nutrient uptake > sulfur assimilation > sulfate assimilation > ATP sulfurylase (APS) (5):
TAR362G0412, TAR376G1025, TAR383G1028, TAR628G0047, TAR633G1045

Nutrient uptake > sulfur assimilation > sulfate assimilation > adenosine phosphosulfate kinase (APK) (3):
- TAR381G1562
- TAR623G1634
- TAR628G0218

Nutrient uptake > sulfur assimilation > sulfate assimilation > (phospho)adenosine phosphosulfate reductase (APR) (7):
- TAR371G1149
- TAR374G1333
- TAR622G1392
- TAR624G1420
- TAR626G1698
- TAR627G0504
- TAR633G1418

Nutrient uptake > sulfur assimilation > sulfate assimilation > Fd-dependent sulfite reductase (SIR) (2):
TAR633G1954, TAR623G0238
